Glycolysis / Gluconeogenesis in Sulfurimonas hongkongensis AST 10
Subsystem of EMBL GEMs Sulfurimonas hongkongensis AST 10, a genome-scale metabolic model of Sulfurimonas hongkongensis AST 10. It holds 18 reactions and 17 genes.
The model file names no subsystems; reactions are grouped by the subsystem or pathway that their identifiers have in BiGG, VMH, KEGG or MetaCyc, so a group may be only a fragment of its pathway.

1. Enolase (ENO), EC 4.2.1.11
   D-Glycerate 2-phosphate <-> H2O + Phosphoenolpyruvate  (cytosol)
   Genes: WP_021287895.1

2. Pyruvate kinase (PYK), EC 2.7.1.40
   ADP + H+ + Phosphoenolpyruvate -> ATP + Pyruvate  (cytosol)
   Genes: WP_021287081.1

3. Phosphoenolpyruvate synthase (PPS), EC 2.7.9.2
   ATP + H2O + Pyruvate -> AMP + 2 H+ + Phosphoenolpyruvate + Phosphate  (cytosol)
   Genes: WP_021287847.1

4. Hexokinase (D-glucose:ATP) (HEX1), EC 2.7.1.2
   ATP + D-Glucose -> ADP + D-Glucose 6-phosphate + H+  (cytosol)
   Genes: WP_021288289.1

5. Glucose-6-phosphate isomerase (PGI), EC 5.3.1.9
   D-Glucose 6-phosphate <-> D-Fructose 6-phosphate  (cytosol)
   Genes: WP_021288298.1

6. Phosphofructokinase (PFK), EC 2.7.1.11
   ATP + D-Fructose 6-phosphate -> ADP + D-Fructose 1,6-bisphosphate + H+  (cytosol)
   Genes: WP_021287041.1

7. Fructose-bisphosphate aldolase (FBA), EC 4.1.2.13
   D-Fructose 1,6-bisphosphate <-> Dihydroxyacetone phosphate + Glyceraldehyde 3-phosphate  (cytosol)
   Genes: WP_021287013.1

8. Triose-phosphate isomerase (TPI), EC 5.3.1.1
   Dihydroxyacetone phosphate <-> Glyceraldehyde 3-phosphate  (cytosol)
   Genes: WP_021287170.1

9. Glyceraldehyde-3-phosphate dehydrogenase (GAPD), EC 1.2.1.59
   Glyceraldehyde 3-phosphate + NAD+ + Phosphate <-> 3-Phospho-D-glyceroyl phosphate + H+ + NADH  (cytosol)
   Genes: WP_021287168.1 or WP_021288299.1

10. Glyceraldehyde-3-phosphate dehydrogenase (NAD(P)+) (phosphorylating) (GAPDi_nadp), EC 1.2.1.59
   3-Phospho-D-glyceroyl phosphate + H+ + NADPH -> Glyceraldehyde 3-phosphate + NADP+ + Phosphate  (cytosol)
   Genes: WP_021287168.1 or WP_021288299.1

11. Phosphoglycerate kinase (PGK), EC 2.7.2.3
   3-Phospho-D-glycerate + ATP <-> 3-Phospho-D-glyceroyl phosphate + ADP  (cytosol)
   Genes: WP_021287169.1

12. Fructose-bisphosphatase (FBP), EC 3.1.3.11
   D-Fructose 1,6-bisphosphate + H2O -> D-Fructose 6-phosphate + Phosphate  (cytosol)
   Genes: WP_021286382.1

13. Phosphoglycerate mutase (PGM), EC 5.4.2.12
   D-Glycerate 2-phosphate <-> 3-Phospho-D-glycerate  (cytosol)
   Genes: WP_021286992.1

14. 1,4-alpha-glucan branching enzyme (glycogen -> bglycogen) (GLBRAN2), EC 2.4.1.18
   Glycogen -> Branching glycogen  (cytosol)
   Genes: WP_021288287.1

15. Glycogen debranching enzyme (bglycogen -> glycogen) (GLDBRAN2), EC 2.4.1.18
   Branching glycogen -> Glycogen  (cytosol)

16. Glycogen phosphorylase (GLCP)
   Glycogen + Phosphate -> D-Glucose 1-phosphate  (cytosol)
   Genes: WP_021288287.1 or WP_021288297.1

17. Glucose-1-phosphate adenylyltransferase (GLGC), EC 2.7.7.27
   ATP + D-Glucose 1-phosphate + H+ -> ADPglucose + Diphosphate  (cytosol)

18. Glycogen synthase (ADPGlc) (GLCS1), EC 2.4.1.21
   ADPglucose -> ADP + Glycogen + H+  (cytosol)
   Genes: WP_021288288.1 or WP_021288290.1

Genes: WP_021287895.1, WP_021287013.1, WP_021286382.1, WP_021287168.1, WP_021288299.1, WP_021288287.1, WP_021288297.1, WP_021288288.1, WP_021288290.1, WP_021288289.1, WP_021287041.1, WP_021288298.1, WP_021287169.1, WP_021286992.1, WP_021287847.1, WP_021287081.1, WP_021287170.1